Exopolysaccharide biosynthesis - Paracoccus sp. Arc7-R13
KEGG pathway parr00543
Organism: Paracoccus sp. Arc7-R13 (Prokaryotes > Bacteria > Alphaproteobacteria > Paracoccus)
The steps and any description are KEGG's general ones. This genome's genes are matched to them by orthology.
Class: Metabolism > Glycan biosynthesis and metabolism

[Genes]
- cysE (EOJ32_09140): serine O-acetyltransferase [K00640; EC 2.3.1.30]
- EOJ32_07140: sugar transferase [K16566]
- EOJ32_19625: sugar transferase [K16566]
- EOJ32_19595: glycosyltransferase family 2 protein [K16557; EC 2.4.-.-]
- EOJ32_19590: glycosyl transferase [K16558; EC 2.-.-.-]
- EOJ32_19600: glycosyltransferase family 2 protein [K16556; EC 2.4.-.-]
- EOJ32_19860: acyltransferase [K16568]
- EOJ32_19645: glycosyltransferase [K16555; EC 2.4.-.-]
- EOJ32_19655: glycosyltransferase [K16564; EC 2.4.-.-]
